Tryptophan metabolism - Allobrachymonas wangyanguii
KEGG pathway bwn00380
Organism: Allobrachymonas wangyanguii (Prokaryotes > Bacteria > Betaproteobacteria > Allobrachymonas)
Derived from the reference map by orthology, which does not show that the pathway is active here.
Only part of this genome's gene assignments is listed here.
Class: Metabolism > Amino acid metabolism

## Reactions
  2-Oxoadipate => Glutaryl-CoA. 2-Oxoadipate + CoA + NAD+ <=> Glutaryl-CoA + CO2 + NADH + H+ (R01933, EC 1.2.1.-). Catalysed by dihydrolipoyl dehydrogenase: lpdA (ACI3EV_06410), lpdA (ACI3EV_06445); 2-oxoglutarate dehydrogenase E2 component (dihydrolipoamide succinyltransferase): odhB (ACI3EV_06435).
  Acetoacetyl-CoA => Acetyl-CoA. 2 Acetyl-CoA <=> CoA + Acetoacetyl-CoA (R00238, EC 2.3.1.9). Catalysed by acetyl-CoA C-acetyltransferase: bktB (ACI3EV_08395).
